A KEGG organism pathway
Organism: Mercurialis annua (annual mercury) (Eukaryotes > Plants > Eudicots > Spurge family)
Derived from the reference map by orthology, which does not show that the pathway is active here.
Only part of this genome's gene assignments is listed here.

[Genes]
- 126654025: DNA polymerase lambda isoform X1 [K03512; EC 2.7.7.7, 4.2.99.-]
- 126673358: flap endonuclease-1 [K04799; EC 3.1.-.-]
- 126667644: DNA ligase 4 [K10777; EC 6.5.1.1]
- 126669809: double-strand break repair protein MRE11 [K10865]
- 126667848: DNA repair protein RAD50 [K10866; EC 3.6.-.-]
- 126679233: ATP-dependent DNA helicase 2 subunit 1 [K10884]
- 126687034: ATP-dependent DNA helicase 2 subunit 2 [K10885]
- 126668827: DNA-repair protein XRCC4 [K10886]

This pathway is Non-homologous end-joining - Mercurialis annua (annual mercury).
KEGG pathway mean03450
Class: Genetic Information Processing > Replication and repair
